Amino Acid Metabolism in Virgibacillus necropolis LMG 19488
Subsystem of EMBL GEMs Virgibacillus necropolis LMG 19488, a genome-scale metabolic model of Virgibacillus necropolis LMG 19488. It holds 3 reactions and 3 genes.
The model file names no subsystems; reactions are grouped by the subsystem or pathway that their identifiers have in BiGG, VMH, KEGG or MetaCyc, so a group may be only a fragment of its pathway.

1. L-alanine dehydrogenase, EC 1.4.1.1
   L-Alanine + H2O + NAD+ -> H+ + NADH + Ammonium + Pyruvate  (cytosol)
   Genes: WP_089531328.1 or WP_089531426.1

2. Pyridoxal-5-phosphate synthase
   Glyceraldehyde 3-phosphate + L-Glutamine + Alpha-D-Ribose 5-phosphate -> L-Glutamate + H+ + 3 H2O + Phosphate + Pyridoxal 5'-phosphate  (cytosol)

3. Ornithine transacetylase, EC 2.3.1.35
   N2-Acetyl-L-ornithine + L-Glutamate <-> N-Acetyl-L-glutamate + Ornithine  (cytosol)
   Genes: WP_089533576.1